# Nitrogen metabolism - Rickettsia massiliae MTU5
KEGG pathway rms00910
Organism: Rickettsia massiliae MTU5 (Prokaryotes > Bacteria > Alphaproteobacteria > Rickettsia)
The steps and any description are KEGG's general ones. This genome's genes are matched to them by orthology.
Class: Metabolism > Energy metabolism

The biological process of the nitrogen cycle is a complex interplay among different microorganisms catalyzing different reactions, where nitrogen is found in various oxidation states ranging from +5 in nitrate to -3 in ammonia. The core nitrogen cycle involves four reduction pathways and two oxidation pathways. Nitrogen fixation is the process of reducing atmospheric molecular nitrogen to ammonia, a biologically useful reduced form incorporated into amino acids and other vital compounds. The ability of fixing atmospheric nitrogen by the nitrogenase enzyme complex is present in restricted prokaryotes (diazotrophs). The other reduction pathways are assimilatory nitrate reduction and dissimilatory nitrate reduction both for conversion to ammonia, and denitrification. Denitrification is a respiration in which nitrate or nitrite is reduced as a terminal electron acceptor under low oxygen or anoxic conditions, producing gaseous nitrogen compounds (N2, NO and N2O) to the atmosphere. The two oxidation pathways are nitrification and anaerobic ammonium oxidation (anammox). Nitrification is the oxidation of ammonia (NH3) with oxygen into nitrite followed by the oxidation of nitrite into nitrate. The first step is performed by ammonia-oxidizing microorganisms (e.g., Nitrosomonas and Nitrosococcus) and the second step by nitrite-oxidizing microorganisms (e.g., Nitrobacter). Anammox is a biochemical process of oxidizing ammonium (NH4+) into dinitrogen gas (N2) using nitrite as an electron acceptor. It occurs in the anammoxosome, a membrane bound compartment inside the cytoplasm, of anammox bacteria (e.g., Planctomycetes).

Reactions
  Ammonia => L-Glutamine. ATP + L-Glutamate + Ammonia <=> ADP + Orthophosphate + L-Glutamine (R00253, EC 6.3.1.2). Catalysed by glutamine synthetase: glnA (RMA_0676).
  L-Glutamate <=> Ammonia. L-Glutamate + NAD+ + H2O <=> 2-Oxoglutarate + Ammonia + NADH + H+ (R00243, EC 1.4.1.2). Catalysed by glutamate dehydrogenase: RMA_1197.
